Organism: Salix purpurea
Source: PlantRegMap
Method: promoter scan with the factor's binding motif, no further support

Genes with the motif in their promoter (428):
SapurV1A.0001s0790, SapurV1A.0001s2250, SapurV1A.0002s0190, SapurV1A.0003s0100, SapurV1A.0004s0010, SapurV1A.0004s0600, SapurV1A.0004s0650, SapurV1A.0005s0650, SapurV1A.0006s0130, SapurV1A.0007s0500, SapurV1A.0007s0550, SapurV1A.0008s0070, SapurV1A.0008s0870, SapurV1A.0009s1340, SapurV1A.0010s0290, SapurV1A.0011s0620, SapurV1A.0012s0980, SapurV1A.0014s0010, SapurV1A.0014s0690, SapurV1A.0017s0020, SapurV1A.0017s0130, SapurV1A.0017s0420, SapurV1A.0018s0030, SapurV1A.0018s0790, SapurV1A.0021s0230,
SapurV1A.0021s0800, SapurV1A.0021s0860, SapurV1A.0021s1000, SapurV1A.0022s0430, SapurV1A.0022s0700, SapurV1A.0024s0820, SapurV1A.0025s0050, SapurV1A.0025s0230, SapurV1A.0025s0640, SapurV1A.0031s0130, SapurV1A.0033s0570, SapurV1A.0034s0090, SapurV1A.0034s0100, SapurV1A.0035s0440, SapurV1A.0035s0590, SapurV1A.0040s0160, SapurV1A.0041s0230, SapurV1A.0042s0430, SapurV1A.0045s0230, SapurV1A.0046s0410, SapurV1A.0047s0420, SapurV1A.0049s0050, SapurV1A.0050s0480, SapurV1A.0052s0180, SapurV1A.0053s0670,
SapurV1A.0055s0140, SapurV1A.0056s0070, SapurV1A.0057s0120, SapurV1A.0058s0470, SapurV1A.0059s0070, SapurV1A.0059s0650, SapurV1A.0063s0480, SapurV1A.0065s0450, SapurV1A.0068s0540, SapurV1A.0071s0380, SapurV1A.0072s0520, SapurV1A.0072s0610, SapurV1A.0075s0150, SapurV1A.0077s0020, SapurV1A.0079s0010, SapurV1A.0080s0040, SapurV1A.0081s0390, SapurV1A.0082s0170, SapurV1A.0082s0360, SapurV1A.0083s0520, SapurV1A.0084s0500, SapurV1A.0085s0400, SapurV1A.0089s0250, SapurV1A.0094s0400, SapurV1A.0095s0610,
SapurV1A.0099s0180, SapurV1A.0099s0420, SapurV1A.0100s0050, SapurV1A.0100s0260, SapurV1A.0101s0240, SapurV1A.0101s0290, SapurV1A.0105s0400, SapurV1A.0110s0410, SapurV1A.0113s0230, SapurV1A.0113s0260, SapurV1A.0116s0020, SapurV1A.0116s0130, SapurV1A.0117s0030, SapurV1A.0117s0150, SapurV1A.0117s0460, SapurV1A.0118s0500, SapurV1A.0119s0290, SapurV1A.0122s0280, SapurV1A.0122s0530, SapurV1A.0124s0270, SapurV1A.0124s0580, SapurV1A.0125s0050, SapurV1A.0125s0340, SapurV1A.0126s0040, SapurV1A.0126s0360,
SapurV1A.0128s0430, SapurV1A.0129s0140, SapurV1A.0129s0500, SapurV1A.0130s0060, SapurV1A.0130s0370, SapurV1A.0131s0390, SapurV1A.0133s0340, SapurV1A.0134s0040, SapurV1A.0136s0390, SapurV1A.0138s0130, SapurV1A.0138s0230, SapurV1A.0142s0100, SapurV1A.0145s0180, SapurV1A.0149s0210, SapurV1A.0158s0030, SapurV1A.0158s0210, SapurV1A.0158s0400, SapurV1A.0158s0420, SapurV1A.0159s0200, SapurV1A.0161s0170, SapurV1A.0164s0170, SapurV1A.0164s0290, SapurV1A.0165s0110, SapurV1A.0166s0270, SapurV1A.0171s0430,
SapurV1A.0172s0110, SapurV1A.0173s0180, SapurV1A.0178s0100, SapurV1A.0178s0130, SapurV1A.0179s0270, SapurV1A.0185s0010, SapurV1A.0187s0100, SapurV1A.0195s0230, SapurV1A.0198s0200, SapurV1A.0198s0440, SapurV1A.0205s0040, SapurV1A.0206s0270, SapurV1A.0209s0160, SapurV1A.0215s0040, SapurV1A.0228s0270, SapurV1A.0229s0310, SapurV1A.0231s0050, SapurV1A.0237s0230, SapurV1A.0239s0100, SapurV1A.0241s0120, SapurV1A.0241s0130, SapurV1A.0241s0270, SapurV1A.0242s0140, SapurV1A.0249s0060, SapurV1A.0252s0040,
SapurV1A.0256s0180, SapurV1A.0260s0140, SapurV1A.0263s0260, SapurV1A.0264s0170, SapurV1A.0266s0460, SapurV1A.0268s0330, SapurV1A.0268s0350, SapurV1A.0269s0290, SapurV1A.0274s0210, SapurV1A.0275s0050, SapurV1A.0282s0110, SapurV1A.0282s0260, SapurV1A.0283s0180, SapurV1A.0287s0290, SapurV1A.0288s0120, SapurV1A.0292s0020, SapurV1A.0292s0250, SapurV1A.0292s0260, SapurV1A.0295s0210, SapurV1A.0297s0010, SapurV1A.0299s0160, SapurV1A.0299s0230, SapurV1A.0300s0020, SapurV1A.0305s0150, SapurV1A.0308s0130,
SapurV1A.0308s0210, SapurV1A.0315s0080, SapurV1A.0315s0160, SapurV1A.0316s0020, SapurV1A.0322s0090, SapurV1A.0326s0410, SapurV1A.0334s0100, SapurV1A.0337s0040, SapurV1A.0340s0070, SapurV1A.0340s0100, SapurV1A.0344s0150, SapurV1A.0344s0160, SapurV1A.0346s0040, SapurV1A.0346s0160, SapurV1A.0348s0120, SapurV1A.0354s0140, SapurV1A.0362s0150, SapurV1A.0364s0250, SapurV1A.0371s0050, SapurV1A.0373s0010, SapurV1A.0373s0090, SapurV1A.0376s0090, SapurV1A.0377s0050, SapurV1A.0377s0160, SapurV1A.0379s0040,
SapurV1A.0389s0020, SapurV1A.0390s0160, SapurV1A.0393s0090, SapurV1A.0393s0200, SapurV1A.0396s0190, SapurV1A.0403s0140, SapurV1A.0408s0080, SapurV1A.0430s0030, SapurV1A.0430s0140, SapurV1A.0442s0240, SapurV1A.0442s0340, SapurV1A.0445s0020, SapurV1A.0449s0330, SapurV1A.0453s0160, SapurV1A.0455s0040, SapurV1A.0455s0120, SapurV1A.0456s0020, SapurV1A.0458s0320, SapurV1A.0464s0120, SapurV1A.0470s0080, SapurV1A.0470s0210, SapurV1A.0486s0040, SapurV1A.0487s0120, SapurV1A.0487s0130, SapurV1A.0488s0010,
SapurV1A.0489s0090, SapurV1A.0492s0020, SapurV1A.0495s0150, SapurV1A.0510s0140, SapurV1A.0518s0070, SapurV1A.0537s0080, SapurV1A.0538s0140, SapurV1A.0566s0150, SapurV1A.0577s0230, SapurV1A.0577s0290, SapurV1A.0580s0230, SapurV1A.0596s0180, SapurV1A.0597s0020, SapurV1A.0599s0110, SapurV1A.0604s0100, SapurV1A.0606s0100, SapurV1A.0611s0100, SapurV1A.0612s0080, SapurV1A.0617s0030, SapurV1A.0623s0080, SapurV1A.0634s0140, SapurV1A.0635s0130, SapurV1A.0636s0120, SapurV1A.0638s0040, SapurV1A.0639s0050,
SapurV1A.0645s0030, SapurV1A.0661s0030, SapurV1A.0664s0060, SapurV1A.0664s0070, SapurV1A.0667s0100, SapurV1A.0668s0190, SapurV1A.0670s0170, SapurV1A.0672s0160, SapurV1A.0674s0020, SapurV1A.0676s0140, SapurV1A.0685s0200, SapurV1A.0685s0220, SapurV1A.0685s0240, SapurV1A.0688s0050, SapurV1A.0703s0010, SapurV1A.0709s0110, SapurV1A.0717s0090, SapurV1A.0720s0060, SapurV1A.0720s0080, SapurV1A.0720s0090, SapurV1A.0720s0100, SapurV1A.0724s0010, SapurV1A.0734s0090, SapurV1A.0735s0160, SapurV1A.0736s0150,
SapurV1A.0744s0060, SapurV1A.0747s0060, SapurV1A.0750s0090, SapurV1A.0759s0120, SapurV1A.0769s0030, SapurV1A.0795s0020, SapurV1A.0797s0070, SapurV1A.0800s0070, SapurV1A.0824s0100, SapurV1A.0828s0050, SapurV1A.0829s0190, SapurV1A.0839s0020, SapurV1A.0841s0090, SapurV1A.0842s0090, SapurV1A.0845s0190, SapurV1A.0862s0230, SapurV1A.0868s0030, SapurV1A.0868s0060, SapurV1A.0869s0080, SapurV1A.0871s0110, SapurV1A.0878s0150, SapurV1A.0893s0040, SapurV1A.0894s0090, SapurV1A.0896s0010, SapurV1A.0900s0060,
SapurV1A.0907s0080, SapurV1A.0910s0070, SapurV1A.0926s0070, SapurV1A.0945s0030, SapurV1A.0947s0090, SapurV1A.0958s0140, SapurV1A.0961s0020, SapurV1A.0979s0040, SapurV1A.0984s0050, SapurV1A.0996s0080, SapurV1A.0997s0030, SapurV1A.1004s0030, SapurV1A.1018s0120, SapurV1A.1023s0090, SapurV1A.1026s0050, SapurV1A.1033s0030, SapurV1A.1036s0070, SapurV1A.1038s0060, SapurV1A.1041s0020, SapurV1A.1042s0020, SapurV1A.1044s0080, SapurV1A.1061s0070, SapurV1A.1079s0070, SapurV1A.1083s0080, SapurV1A.1086s0100,
SapurV1A.1099s0060, SapurV1A.1125s0010, SapurV1A.1138s0030, SapurV1A.1139s0070, SapurV1A.1145s0070, SapurV1A.1172s0020, SapurV1A.1178s0070, SapurV1A.1183s0030, SapurV1A.1186s0060, SapurV1A.1190s0090, SapurV1A.1197s0160, SapurV1A.1202s0050, SapurV1A.1206s0030, SapurV1A.1208s0030, SapurV1A.1213s0060, SapurV1A.1217s0030, SapurV1A.1223s0040, SapurV1A.1232s0020, SapurV1A.1234s0020, SapurV1A.1255s0060, SapurV1A.1262s0070, SapurV1A.1263s0060, SapurV1A.1271s0080, SapurV1A.1302s0060, SapurV1A.1303s0040,
SapurV1A.1334s0010, SapurV1A.1344s0050, SapurV1A.1345s0010, SapurV1A.1361s0080, SapurV1A.1378s0120, SapurV1A.1387s0010, SapurV1A.1405s0010, SapurV1A.1422s0010, SapurV1A.1422s0050, SapurV1A.1433s0020, SapurV1A.1450s0060, SapurV1A.1454s0010, SapurV1A.1463s0080, SapurV1A.1485s0080, SapurV1A.1508s0020, SapurV1A.1508s0040, SapurV1A.1515s0010, SapurV1A.1542s0020, SapurV1A.1545s0040, SapurV1A.1560s0060, SapurV1A.1576s0010, SapurV1A.1578s0030, SapurV1A.1596s0010, SapurV1A.1596s0060, SapurV1A.1598s0020,
SapurV1A.1606s0040, SapurV1A.1617s0080, SapurV1A.1624s0030, SapurV1A.1699s0020, SapurV1A.1718s0020, SapurV1A.1726s0020, SapurV1A.1743s0040, SapurV1A.1758s0050, SapurV1A.1764s0010, SapurV1A.1772s0020, SapurV1A.1776s0010, SapurV1A.1818s0010, SapurV1A.1851s0010, SapurV1A.1854s0020, SapurV1A.1869s0060, SapurV1A.1988s0010, SapurV1A.2014s0030, SapurV1A.2027s0020, SapurV1A.2044s0010, SapurV1A.2077s0020, SapurV1A.2094s0030, SapurV1A.2273s0010, SapurV1A.2327s0020, SapurV1A.2354s0050, SapurV1A.2388s0020,
SapurV1A.2405s0010, SapurV1A.2600s0030, SapurV1A.2624s0010, SapurV1A.2633s0010, SapurV1A.2674s0020, SapurV1A.2732s0010, SapurV1A.2753s0020, SapurV1A.2806s0020, SapurV1A.2875s0010, SapurV1A.2968s0020, SapurV1A.3002s0020, SapurV1A.3186s0010, SapurV1A.3409s0010, SapurV1A.3419s0010, SapurV1A.3521s0010, SapurV1A.3544s0010, SapurV1A.3728s0010, SapurV1A.3760s0010, SapurV1A.3800s0010, SapurV1A.3871s0010, SapurV1A.4096s0020, SapurV1A.4358s0010, SapurV1A.4602s0010, SapurV1A.4741s0020, SapurV1A.4816s0010,
SapurV1A.5020s0010, SapurV1A.5776s0010, SapurV1A.6795s0010

Regulon: SapurV1A.0446s0220 targets
